FMN biosynthesis in Nitrospira defluvii

Class: Cofactor biosynthesis. Proteins placed by automatic annotation (unreviewed entries).

Sub-pathway: FMN from riboflavin (ATP route)
Step 1 of 1: riboflavin kinase (EC 2.7.1.26); FAD synthase (EC 2.7.7.2). Genes: ribF (NIDE2740, D8PGQ9)
  riboflavin + ATP = FMN + ADP + H(+) [RHEA:14357]
  FMN + ATP + H(+) = FAD + diphosphate [RHEA:17237]
